MapMan bin: Protein translocation > chloroplast > inner envelope Sec2 post-import insertion system > component SecY2
Species: Actinidia chinensis
Database: MapMan bin assignment (PLAZA 5.0)
Identifier: 23.1.4.2
Parent bin: Protein translocation > chloroplast > inner envelope Sec2 post-import insertion system

Genes assigned to this bin (1):
- Actinidia24888
